1891094.4 (emmamglass/ProbioticsAndWomensHealth): Folate biosynthesis
Organism: Pandoraea fibrosis
17 reactions and 18 genes.
The model file names no subsystems; reactions are grouped by the subsystem or pathway that their identifiers have in BiGG, VMH, KEGG or MetaCyc, so a group may be only a fragment of its pathway.
Identifiers like rha:RHA1_ro06665 are KEGG genes, often of other species, which seem to stand in for this genome's matching genes.

- L-Glutamine + Chorismate <-> ADC + L-Glutamate in the cytosol. Aminodeoxychorismate Synthase (EC 2.6.1.85), encoded by rha:RHA1_ro06665 or pfib:PI93_008375 or hco:LOKO_02855.
- ATP + L-Glutamate + Dihydropteroate -> ADP + Phosphate + H+ + Dihydrofolate in the cytosol. 7,8-dihydrofolate synthetase (EC 6.3.2.12, 6.3.2.17), encoded by pfib:PI93_018185.
- ADC -> Pyruvate + H+ + ABEE in the cytosol. Aminodeoxychorismate Lyase (EC 4.1.3.38), encoded by pfib:PI93_008375.
- ABEE + 2-Amino-4-hydroxy-6-hydroxymethyl-7-8-dihydropteridinediphosphate -> Dihydropteroate + PPi in the cytosol. (2-amino-4-hydroxy-7,8-dihydropteridin-6-yl)methyl-diphosphate:4-aminobenzoate 2-amino-4-hydroxydihydropteridine-6-methenyltransferase (EC 2.5.1.15), encoded by papi:SG18_00420.
- ABEE + 6-hydroxymethyl dihydropterin <-> H2O + Dihydropteroate in the cytosol. 2-Amino-4-hydroxy-6-hydroxymethyl-7,8-dihydropteridine:4- (EC 2.5.1.15), encoded by papi:SG18_00420.
- H2O + GTP -> Formamidopyrimidine nucleoside triphosphate + H+ in the cytosol. Gtp 8,9-Hydrolase (EC 3.5.4.16), encoded by pfib:PI93_021185 or tam:Theam_0231 or pfib:PI93_012360 or pfib:PI93_012090.
- H2O + Formamidopyrimidine nucleoside triphosphate <-> 2,5-Diaminopyrimidine nucleoside triphosphate + Formate + H+ in the cytosol. Formamidopyrimidine Nucleoside Triphosphate Amidohydrolase (EC 3.5.4.16), encoded by pfib:PI93_021185 or tam:Theam_0231 or pfib:PI93_012360 or pfib:PI93_012090.
- 2,5-Diaminopyrimidine nucleoside triphosphate <-> 2,5-Diamino-6-(5'-triphosphoryl-3',4'-trihydroxy-2'-oxopentyl)- amino-4-oxopyrimidine in the cytosol. 2,5-Diaminopyrimidine Nucleoside Triphosphate Mutase (EC 3.5.4.16), encoded by pfib:PI93_021185 or tam:Theam_0231 or pfib:PI93_012360 or pfib:PI93_012090.
- 2,5-Diamino-6-(5'-triphosphoryl-3',4'-trihydroxy-2'-oxopentyl)- amino-4-oxopyrimidine -> 7,8-Dihydroneopterin 3'-triphosphate + H2O in the cytosol. 2-Amino-4-Hydroxy-6-(Erythro-1,2,3-Trihydroxypropyl) Dihydropteridine Triphosphate Hydrolase (EC 3.5.4.16), encoded by pfib:PI93_021185 or tam:Theam_0231 or pfib:PI93_012360 or pfib:PI93_012090.
- 7,8-Dihydroneopterin 3'-triphosphate <-> Triphosphate + 6-Pyruvoyltetrahydropterin in the cytosol. 2-Amino-4-Hydroxy-6-(Erythro-1,2,3-Trihydroxypropyl) Dihydropteridine Triphosphate Lyase (EC 4.2.3.12), encoded by pfib:PI93_001735 or pfib:PI93_000920.
- H2O + 7,8-Dihydroneopterin 3'-triphosphate <-> 2-amino-4-oxo-3,4,5,6,7,8-hexahydropteridine-6-carboxylate + H+ + Acetaldehyde + Triphosphate in the cytosol. 7,8-Dihydroneopterin 3'-Triphosphate Acetaldehyde-Lyase (6-Carboxy-5,6,7,8-Tetrahydropterin And Triphosphate-Forming) (EC 4.1.2.50), encoded by pfib:PI93_001735 or pfib:PI93_000920.
- 3 H2O + 7,8-Dihydroneopterin 3'-triphosphate -> Dihydroneopterin + 3 Phosphate + 2 H+ in the cytosol. 2-Amino-4-Hydroxy-6-(Erythro-1,2,3-Trihydroxypropyl) Dihydropteridine Triphosphate Phosphohydrolase (Alkaline Optimum) (EC 3.1.3.1), encoded by llm:llmg_1854.
- Dihydroneopterin <-> Glycolaldehyde + 6-hydroxymethyl dihydropterin in the cytosol. Dihydroneopterin Aldolase (EC 4.1.2.25), encoded by papi:SG18_10440.
- 6-hydroxymethyl dihydropterin + ATP <-> 2-Amino-4-hydroxy-6-hydroxymethyl-7-8-dihydropteridinediphosphate + AMP + 2 H+ in the cytosol. 2-amino-4-hydroxy-6-hydroxymethyldihydropteridine diphosphokinase (EC 2.7.6.3), encoded by pfib:PI93_008440.
- H2O + 7,8-Dihydroneopterin 3'-triphosphate -> Dihydroneopterin phosphate + PPi + H+ in the cytosol. Dihydroneopterin triphosphate pyrophosphatase (EC 3.6.1.-, 3.6.1.67), encoded by pfib:PI93_003990.
- 2-amino-4-oxo-4,7-dihydro-3H-pyrrolo[2,3-d]pyrimidine-5-carboxylate + ATP + NH3 -> 7-Cyano-7-deazaguanine + H2O + ADP + Phosphate + H+ in the cytosol. 7-carboxy-7-carbaguanine:ammonia ligase (ADP-forming) (EC 6.3.4.20), encoded by pfib:PI93_000910.
- H2O + GTP -> 8-amino-2,12,12-trihydroxy-4,4a,5a,6,9,10,11,11a,12,12a-decahydro-[1,3,2]dioxaphosphinino[4',5':5,6]pyrano[3,2-g]pteridine 2-oxide + PPi + H+ in the cytosol. Molybdenum Cofactor Biosynthesis Protein 1 (EC 4.1.99.18), encoded by pfib:PI93_007765 or dpu:SU48_11625.